# Glyoxylate and dicarboxylate metabolism - Hymenobacter cellulosivorans
KEGG pathway hcf00630
Organism: Hymenobacter cellulosivorans (Prokaryotes > Bacteria > Bacteroidota > Hymenobacter)
Derived from the reference map by orthology, which does not show that the pathway is active here.
Only part of this genome's gene assignments is listed here.
Class: Metabolism > Carbohydrate metabolism

## Glyoxylate cycle (module M00012, complete in this genome)
1) Acetyl-CoA + Oxaloacetate <=> Citrate. Citrate + CoA <=> Acetyl-CoA + H2O + Oxaloacetate (R00351, EC 2.3.3.1). Catalysed by citrate synthase: MUN80_17440.
2) Citrate <=> cis-Aconitate. Citrate <=> cis-Aconitate + H2O (R01325, EC 4.2.1.3). Catalysed by aconitate hydratase A / 2-methylisocitrate dehydratase: MUN80_12390.
3) cis-Aconitate <=> Isocitrate. Isocitrate <=> cis-Aconitate + H2O (R01900, EC 4.2.1.3). Catalysed by aconitate hydratase A / 2-methylisocitrate dehydratase: MUN80_12390.
4) Isocitrate => Glyoxylate. Isocitrate <=> Succinate + Glyoxylate (R00479, EC 4.1.3.1). Catalysed by isocitrate/methylisocitrate lyase: aceA (MUN80_24205).
5) Acetyl-CoA + Glyoxylate <=> (S)-Malate. (S)-Malate + CoA <=> Acetyl-CoA + H2O + Glyoxylate (R00472, EC 2.3.3.9). Catalysed by malate synthase: aceB (MUN80_24210).
6) (S)-Malate <=> Oxaloacetate. (S)-Malate + NAD+ <=> Oxaloacetate + NADH + H+ (R00342, EC 1.1.1.37). Catalysed by malate dehydrogenase: mdh (MUN80_10805).

## Propanoyl-CoA metabolism, propanoyl-CoA => succinyl-CoA (module M00741, partly present)
1) Propanoyl-CoA => (S)-Methylmalonyl-CoA. ATP + Propanoyl-CoA + HCO3- <=> ADP + Orthophosphate + (S)-Methylmalonyl-CoA (R01859, EC 6.4.1.3). Catalysed by propionyl-CoA carboxylase beta subunit: MUN80_11135.
2) (S)-Methylmalonyl-CoA => (R)-Methylmalonyl-CoA. (R)-Methylmalonyl-CoA <=> (S)-Methylmalonyl-CoA (R02765, EC 5.1.99.1). Catalysed by methylmalonyl-CoA/ethylmalonyl-CoA epimerase: mce (MUN80_22005).
3) (R)-Methylmalonyl-CoA <=> Succinyl-CoA (R00833, EC 5.4.99.2). Catalysed by methylmalonyl-CoA mutase: MUN80_24480, scpA (MUN80_24490).

## Further reactions
- Acetyl-CoA => Acetoacetyl-CoA. 2 Acetyl-CoA <=> CoA + Acetoacetyl-CoA (R00238, EC 2.3.1.9). Catalysed by acetyl-CoA C-acetyltransferase: MUN80_15790.
- (2S)-Ethylmalonyl-CoA <=> (2R)-Ethylmalonyl-CoA (R09979, EC 5.1.99.1). Catalysed by methylmalonyl-CoA/ethylmalonyl-CoA epimerase: mce.
- 2-Phosphoglycolate => Glycolate. 2-Phosphoglycolate + H2O <=> Glycolate + Orthophosphate (R01334, EC 3.1.3.18). Catalysed by phosphoglycolate phosphatase: MUN80_16800, MUN80_20540.
- Hydrogen peroxide => Oxygen. 2 Hydrogen peroxide <=> Oxygen + 2 H2O (R00009, EC 1.11.1.6). Catalysed by catalase: MUN80_03760, MUN80_18635.
- Glycine => L-Serine. 5,10-Methylenetetrahydrofolate + Glycine + H2O <=> Tetrahydrofolate + L-Serine (R00945, EC 2.1.2.1). Catalysed by glycine hydroxymethyltransferase: MUN80_04875.
- Glycine => Ammonia. Glycine + Tetrahydrofolate + NAD+ <=> 5,10-Methylenetetrahydrofolate + Ammonia + CO2 + NADH + H+ (R01221, EC 1.4.1.27). Catalysed by glycine cleavage system P protein (glycine dehydrogenase): gcvP (MUN80_03005); dihydrolipoyl dehydrogenase: lpdA (MUN80_02875), lpdA (MUN80_11855); glycine cleavage system T protein (aminomethyltransferase): gcvT (MUN80_24250); glycine cleavage system H protein: gcvH (MUN80_01760).
- L-Glutamate => L-Glutamine. ATP + L-Glutamate + Ammonia <=> ADP + Orthophosphate + L-Glutamine (R00253, EC 6.3.1.2). Catalysed by glutamine synthetase: MUN80_19190.
- Hydroxypyruvate <=> 2-Hydroxy-3-oxopropanoate (R01394, EC 5.3.1.22). Catalysed by hydroxypyruvate isomerase: MUN80_16145.
- Acetate => Acetyl-CoA. ATP + Acetate + CoA <=> AMP + Diphosphate + Acetyl-CoA (R00235, EC 6.2.1.1). Catalysed by acetyl-CoA synthetase: acs (MUN80_16960).
- 4-Hydroxy-2-oxoglutarate <=> Pyruvate + Glyoxylate (R00470, EC 4.1.3.42). Catalysed by 2-dehydro-3-deoxyphosphogluconate aldolase / (4S)-4-hydroxy-2-oxoglutarate aldolase: MUN80_13545, MUN80_20315, MUN80_20430.
- N-Formylderivatives => Formate. 10-Formyltetrahydrofolate + H2O <=> Formate + Tetrahydrofolate (R00944, EC 3.5.1.10). Catalysed by formyltetrahydrofolate deformylase: purU (MUN80_13505).

## Modules complete in this genome
- Glyoxylate cycle (M00012)
- Glycine cleavage system (M00621)
